MapMan bin: RNA processing > organelle machinery > pre-mRNA splicing > plastidial RNA splicing > splicing factor (HPE1)
Species: Aegilops tauschii
Database: MapMan bin assignment (PLAZA 5.0)
Identifier: 16.11.4.1.6
Parent bin: RNA processing > organelle machinery > pre-mRNA splicing > plastidial RNA splicing

Genes assigned to this bin (1):
- AET7Gv20557600
